Bacterial invasion of epithelial cells - Ziziphus jujuba (Chinese jujube)
KEGG pathway zju05100
Organism: Ziziphus jujuba (Chinese jujube) (Eukaryotes > Plants > Eudicots > Buckthorn family)
Derived from the reference map by orthology, which does not show that the pathway is active here.
Class: Human Diseases > Infectious disease: bacterial

Genes
107410932: rac-like GTP-binding protein RAC13 [K04392]
107418460: rac-like GTP-binding protein 3 [K04392]
107420406: rac-like GTP-binding protein RAC1 [K04392]
107424469: rac-like GTP-binding protein RHO1 [K04392]
107427496: rac-like GTP-binding protein 5 [K04392]
107431777: rac-like GTP-binding protein ARAC7 [K04392]
132803647: rac-like GTP-binding protein RAC2 isoform X2 [K04392]
107403497: actin-related protein 2 [K17260]
107428515: actin-related protein 3 [K18584]
107416377: actin-related protein 2/3 complex subunit 1B [K05757]
107407273: actin-related protein 2/3 complex subunit 2A [K05758]
107407198: actin-related protein 2/3 complex subunit 3 isoform X1 [K05756]
107422420: actin-related protein 2/3 complex subunit 4 isoform X1 [K05755]
107424250: actin-related protein 2/3 complex subunit 5A [K05754]
107410837: dynamin-2A isoform X1 [K01528; EC 3.6.5.5]
107425373: dynamin-2B-like isoform X1 [K01528; EC 3.6.5.5]
107411510: clathrin heavy chain 1 [K04646]
107413874: clathrin heavy chain 1 [K04646]
107417087: integrin-linked protein kinase 1-like [K06272; EC 2.7.11.1]
107410401: DNA polymerase zeta processivity subunit isoform X2 [K13728]
125420905: DNA polymerase zeta processivity subunit [K13728]
